Organism: Chondrus crispus
Source: MapMan bin assignment (Mercator4 X4, Ensembl Plants 39)

Genes assigned to this bin (1):
- CHC_T00000306001 (hypothetical protein)

MapMan bin: Amino acid metabolism > biosynthesis > aspartate family > asparagine > L-asparaginase
Identifier: 4.1.2.1.2
Parent bin: Amino acid metabolism > biosynthesis > aspartate family > asparagine
